Phytyl-PP biosynthesis

Organism: Beta vulgaris
Source: Plant Reactome R-BVU-1119602; GO: phytyl diphosphate biosynthetic process (GO:0033521)

Inferred computationally, by protein orthology, from the curated rice pathway; names of forms and residue numbers follow that pathway's proteins.

Parent pathway: Secondary metabolism

Steps in order:

(1) geranylgeranyl diphosphate+NADPH->dihydrogeranylgeranyl-PP+NADP+
Inputs: geranylgeranyl diphosphate + NADPH
Outputs: dihydrogeranylgeranyl-PP + NADP+
Compartment: plastid stroma
Catalysed by: LOC104894042, oxidoreductase activity, acting on the CH-CH group of donors, NAD or NADP as acceptor (EC 1.3.1)
Where:
  geranylgeranyl diphosphate = 2-trans,6-trans,10-trans-geranylgeranyl diphosphate
Leads to: step 2

(2) dihydrogeranylgeranyl-PP+NADPH->tetrahydrogeranylgeranyl-PP+NADP+
Inputs: NADPH + dihydrogeranylgeranyl-PP
Outputs: tetrahydrogeranylgeranyl-PP + NADP+
Compartment: plastid stroma
Catalysed by: LOC104894042, oxidoreductase activity, acting on the CH-CH group of donors, NAD or NADP as acceptor (EC 1.3.1)
Leads to: step 3

(3) tetrahydrogeranylgeranyl-PP+NADPH->phytyl-PP+NADP+
Inputs: tetrahydrogeranylgeranyl-PP + NADPH
Outputs: phytyl-PP + NADP+
Compartment: plastid stroma
Catalysed by: LOC104894042, oxidoreductase activity, acting on the CH-CH group of donors, NAD or NADP as acceptor (EC 1.3.1)
Where:
  phytyl-PP = (E)-3,7,11,15-tetramethylhexadec-2-en-1-yl diphosphate

Members (1): LOC104894042